# Homologous recombination - Enterobacter hormaechei subsp. hormaechei
KEGG pathway eclz03440
Organism: Enterobacter hormaechei subsp. hormaechei (Prokaryotes > Bacteria > Enterobacteria > Enterobacter)
Genes are placed on KEGG's reference pathway by orthology. The organism may not use every step.
Class: Genetic Information Processing > Replication and repair

## Genes
* LI64_17350: ssDNA exonuclease RecJ [K07462; EC 3.1.-.-]
* LI64_05610: single-stranded DNA-binding protein [K03111]
* LI64_01750: single-stranded DNA-binding protein [K03111]
* recF (LI64_00015): recombination protein F [K03629]
* recO (LI64_15890): DNA repair protein RecO [K03584]
* recR (LI64_05340): recombination protein RecR [K06187]
* recA (LI64_16400): recombinase A [K03553]
* LI64_21700: DNA polymerase I [K02335; EC 2.7.7.7]
* ruvA (LI64_13070): ATP-dependent DNA helicase RuvA [K03550]
* LI64_13065: ATP-dependent DNA helicase RuvB [K03551; EC 5.6.2.4]
* ruvC (LI64_13075): Holliday junction resolvase [K01159; EC 3.1.21.10]
* LI64_00620: ATP-dependent DNA helicase RecG [K03655; EC 5.6.2.4]
* recB (LI64_17010): exonuclease V subunit beta [K03582; EC 3.1.11.5]
* recC (LI64_17020): exonuclease V subunit gamma [K03583; EC 3.1.11.5]
* recD (LI64_17005): exonuclease V subunit alpha [K03581; EC 3.1.11.5]
* dnaE (LI64_04320): DNA polymerase III subunit alpha [K02337; EC 2.7.7.7]
* LI64_00010: DNA polymerase III subunit beta [K02338; EC 2.7.7.7]
* LI64_05330: DNA polymerase III subunits gamma and tau [K02343; EC 2.7.7.7]
* holA (LI64_06440): DNA polymerase III subunit delta [K02340; EC 2.7.7.7]
* LI64_08630: DNA polymerase III subunit delta' [K02341; EC 2.7.7.7]
* LI64_04480: DNA polymerase III subunit epsilon [K02342; EC 2.7.7.7]
* LI64_12960: DNA polymerase III subunit theta [K02345; EC 2.7.7.7]
* LI64_19230: DNA polymerase III subunit chi [K02339; EC 2.7.7.7]
* LI64_03195: DNA polymerase III subunit psi [K02344; EC 2.7.7.7]
* LI64_21305: primosome assembly protein PriA [K04066; EC 5.6.2.4]
* LI64_02365: primosomal replication protein N [K02686]
* LI64_05315: primosomal replication protein N'' [K04067]
* LI64_03105: primosomal protein DnaI [K02317]
